# Protein translocation > chloroplast > outer envelope TOC translocation system > receptor GTPase (Toc90/120/132/159)

Organism: Citrus clementina
Source: MapMan bin assignment (PLAZA 5.0)

Genes assigned to this bin (4):
- LOC18032687 (translocase of chloroplast 159, chloroplastic)
- LOC18035429 (translocase of chloroplast 132, chloroplastic)
- LOC18048611 (translocase of chloroplast 159, chloroplastic)
- LOC18055798 (translocase of chloroplast 90, chloroplastic)

Identifier: 23.1.2.2
Parent bin: Protein translocation > chloroplast > outer envelope TOC translocation system
